Amino acids and related molecules in Roseivirga seohaensis SW 152
Subsystem of EMBL GEMs Roseivirga seohaensis SW 152, a genome-scale metabolic model of Roseivirga seohaensis SW 152. It holds 13 reactions and 8 genes.
The model file names no subsystems; reactions are grouped by the subsystem or pathway that their identifiers have in BiGG, VMH, KEGG or MetaCyc, so a group may be only a fragment of its pathway.

1. Arginase (ARGN_1), EC 3.5.3.1
   L-Arginine + H2O → Urea + L Ornithine  (cytosol)
   Genes: WP_053223757.1

2. Ornithine carbamoyltransferase (OCBT_1), EC 2.1.3.3
   Carbamoyl phosphate + L Ornithine ⇌ L-Citrulline + H+ + Phosphate  (cytosol)
   Genes: WP_062299853.1

3. Dihydroxy acid dehydratase  2 3 dihydroxy 3 methylpentanoate (DHAD3)
   (R)-2,3-Dihydroxy-3-methylpentanoate → H2O + R 2 Oxo 3 methylpentanoate  (cytosol)

4. Isoleucine dehydrogenase (ILEDHr), EC 1.4.1.20, 1.4.1.9
   H2O + L-Isoleucine + NAD+ ⇌ H+ + NADH + Ammonium + R 2 Oxo 3 methylpentanoate  (cytosol)
   Genes: WP_062300723.1

5. Imidazole glycerol 3 phosphate synthase (IG3PS_1), EC 2.4.2.-, 4.1.3.-, 4.3.2.
   L-Glutamine + 5-[(5-phospho-1-deoxyribulos-1-ylamino)methylideneamino]-1-(5-phosphoribosyl)imidazole-4-carboxamide → 5-Amino-1-(5-Phospho-D-ribosyl)imidazole-4-carboxamide + D-erythro-1-(Imidazol-4-yl)glycerol 3-phosphate + L-Glutamate + 2 H+  (cytosol)
   Genes: WP_062301957.1

6. Imidazolonepropionase (IZPN_1), EC 3.5.2, 3.5.2.7
   H2O + 4-Imidazolone-5-propanoate → N-Formimidoyl-L-glutamate  (cytosol)
   Genes: WP_062300664.1

7. Methylmalonate semialdehyde dehydrogenase  acylating (MMSDHir)
   CoA + NAD+ + S Methylmalonate semialdehyde → CO2 + NADH + Propanoyl-CoA  (cytosol)

8. O succinylhomoserine lyase  methanethiol (SHSL3), EC 4.2.99.9
   O-Succinyl-L-homoserine + Methanethiol → H+ + L-Methionine + Succinate  (cytosol)

9. L methionine R oxide  H2O2 (METSR_R2)
   Hydrogen peroxide + L-Methionine → H2O + L methionine R oxide  (cytosol)
   Genes: WP_071387129.1

10. L methionine R oxide reductase  trdrd (METSR_R1)
   Reduced thioredoxin + L methionine R oxide → H2O + L-Methionine + Oxidized thioredoxin  (cytosol)
   Genes: WP_071387129.1

11. L methionine S oxide reductase  H2O2 (METSR_S2)
   Hydrogen peroxide + L-Methionine → H2O + L Methionine S oxide  (cytosol)
   Genes: WP_089082043.1

12. L methionine S oxide reductase  trdrd (METSR_S1), EC 1.8.4.13, 1.8.4.14
   Reduced thioredoxin + L Methionine S oxide → H2O + L-Methionine + Oxidized thioredoxin  (cytosol)
   Genes: WP_089082043.1

13. Tryptophanase  L cysteine (TRPAS1), EC 4.4.1.1, 4.4.1.28, 4.4.1.8
   L-Cysteine + H2O → H+ + Hydrogen sulfide + Ammonium + Pyruvate  (cytosol)
   Genes: WP_062301774.1

Genes: WP_053223757.1, WP_062301957.1, WP_062300723.1, WP_062300664.1, WP_071387129.1, WP_089082043.1, WP_062299853.1, WP_062301774.1